Organism: Aptenodytes forsteri. Proteins placed by automatic annotation (unreviewed entries).

Other members. Genes: AS27_14014 (A0A087QHW1)

Pathway: tetrahydrobiopterin biosynthesis (cofactor biosynthesis) in Aptenodytes forsteri.
